Organism: Dictyostelium discoideum

Inferred computationally, by protein orthology, from the curated human pathway; names of forms and residue numbers follow that pathway's proteins.

Steps:

Reaction 1: Activated TAK1 phosphorylates MKK4/MKK7
Reaction: 2 ATP + MKK4, MKK7 -> p-MAP2K4/p-MAP2K7 + 2 ADP
Takes place in: cytosol
Catalysed by: p-IRAK2:K63-linked pUb oligo-TRAF6:free K63-linked pUb:p-TAK1complex, protein serine/threonine kinase activity (EC 2.7.11.-)
Where:
  MKK4, MKK7 = any of MAP2K7 (nek4), MAP2K4 (nek4)
  p-MAP2K4/p-MAP2K7 = any of p-S271,T275-MAP2K7 (nek4), p-S257,T261-MAP2K4 (nek4)
  p-S271,T275-MAP2K7 (nek4): with O-phospho-L-serine at 271, O-phospho-L-threonine at 275
  p-S257,T261-MAP2K4 (nek4): with O-phospho-L-serine at 257, O-phospho-L-threonine at 261
  p-IRAK2:K63-linked pUb oligo-TRAF6:free K63-linked pUb:p-TAK1complex = complex of p-IRAK2:K63-linked pUb oligo-TRAF6, 3 Ghost homologue of p-T184,T187-MAP3K7, 3 K63polyUb
  p-IRAK2:K63-linked pUb oligo-TRAF6 = complex of 3 Homologues of K63polyUb-TRAF6, p-IRAK2 (DDB_G0286465)
  Homologues of K63polyUb-TRAF6 = any of K63polyUb-TRAF6 (zfaA), K63polyUb-TRAF6 (DDB_G0268444), K63polyUb-TRAF6 (DDB_G0293202), K63polyUb-TRAF6 (DDB_G0291023), K63polyUb-TRAF6 (DDB_G0290971), K63polyUb-TRAF6 (DDB_G0290965), K63polyUb-TRAF6 (DDB_G0290931), K63polyUb-TRAF6 (DDB_G0290883), K63polyUb-TRAF6 (DDB_G0288619), K63polyUb-TRAF6 (DDB_G0285149), K63polyUb-TRAF6 (DDB_G0279745), K63polyUb-TRAF6 (DDB_G0278183), K63polyUb-TRAF6 (DDB_G0278133), K63polyUb-TRAF6 (DDB_G0272602), K63polyUb-TRAF6 (DDB_G0273433), K63polyUb-TRAF6 (DDB_G0273435), K63polyUb-TRAF6 (DDB_G0272454), K63polyUb-TRAF6 (DDB_G0272098), K63polyUb-TRAF6 (DDB_G0267754), K63polyUb-TRAF6 (DDB_G0267744), K63polyUb-TRAF6 (DDB_G0272340), K63polyUb-TRAF6 (DDB_G0277243), K63polyUb-TRAF6 (DDB_G0272348), K63polyUb-TRAF6 (DDB_G0272829)
  K63polyUb-TRAF6 (zfaA): with ubiquitinylated lysine at 124
  K63polyUb-TRAF6 (DDB_G0268444): with ubiquitinylated lysine at 124
  K63polyUb-TRAF6 (DDB_G0293202): with ubiquitinylated lysine at 124
  K63polyUb-TRAF6 (DDB_G0291023): with ubiquitinylated lysine at 124
  K63polyUb-TRAF6 (DDB_G0290971): with ubiquitinylated lysine at 124
  K63polyUb-TRAF6 (DDB_G0290965): with ubiquitinylated lysine at 124
  K63polyUb-TRAF6 (DDB_G0290931): with ubiquitinylated lysine at 124
  K63polyUb-TRAF6 (DDB_G0290883): with ubiquitinylated lysine at 124
  K63polyUb-TRAF6 (DDB_G0288619): with ubiquitinylated lysine at 124
  K63polyUb-TRAF6 (DDB_G0285149): with ubiquitinylated lysine at 124
  K63polyUb-TRAF6 (DDB_G0279745): with ubiquitinylated lysine at 124
  K63polyUb-TRAF6 (DDB_G0278183): with ubiquitinylated lysine at 124
  K63polyUb-TRAF6 (DDB_G0278133): with ubiquitinylated lysine at 124
  K63polyUb-TRAF6 (DDB_G0272602): with ubiquitinylated lysine at 124
  K63polyUb-TRAF6 (DDB_G0273433): with ubiquitinylated lysine at 124
  K63polyUb-TRAF6 (DDB_G0273435): with ubiquitinylated lysine at 124
  K63polyUb-TRAF6 (DDB_G0272454): with ubiquitinylated lysine at 124
  K63polyUb-TRAF6 (DDB_G0272098): with ubiquitinylated lysine at 124
  K63polyUb-TRAF6 (DDB_G0267754): with ubiquitinylated lysine at 124
  K63polyUb-TRAF6 (DDB_G0267744): with ubiquitinylated lysine at 124
  K63polyUb-TRAF6 (DDB_G0272340): with ubiquitinylated lysine at 124
  K63polyUb-TRAF6 (DDB_G0277243): with ubiquitinylated lysine at 124
  K63polyUb-TRAF6 (DDB_G0272348): with ubiquitinylated lysine at 124
  K63polyUb-TRAF6 (DDB_G0272829): with ubiquitinylated lysine at 124
  p-IRAK2 (DDB_G0286465): with phosphorylated residue
Evidence (PubMed): 15837794, 8533096, 16186825, 17875933

Participating genes (26): DDB_G0267744, DDB_G0267754, DDB_G0268444, DDB_G0272098, DDB_G0272340, DDB_G0272348, DDB_G0272454, DDB_G0272602, DDB_G0272829, DDB_G0273433, DDB_G0273435, DDB_G0277243, DDB_G0278133, DDB_G0278183, DDB_G0279745, DDB_G0285149, DDB_G0286465, DDB_G0288619, DDB_G0290883, DDB_G0290931, DDB_G0290965, DDB_G0290971, DDB_G0291023, DDB_G0293202, nek4, zfaA

Name of the pathway: JNK (c-Jun kinases) phosphorylation and activation mediated by activated human TAK1
Reactome R-DDI-450321; GO: JNK cascade (GO:0007254)

Parent pathway: MAP kinase activation

Evidence (PubMed): 9851932, 15837794, 13130464, 8177321, 16937364, 11460167, 26988982